Organism: Penicillium arizonense. Proteins placed by automatic annotation (unreviewed entries).

Other members. Genes: PENARI_c002G02919 (A0A1F5LUD2)

Pathway: 7,8-dihydroneopterin triphosphate biosynthesis (cofactor biosynthesis) in Penicillium arizonense.
